Organism: Citrus clementina
Source: MapMan bin assignment (PLAZA 5.0)

Unwinding factor (3):
LOC18037566, LOC18055764, LOC18055765

Unwinding factor (2):
- LOC18034101 (eukaryotic translation initiation factor 4B3)
- LOC18044437 (eukaryotic translation initiation factor 4B2)

EIF4F unwinding complex (3):
LOC18049752, LOC18049753, LOC18053175

EIF-iso4F unwinding complex (2):
- LOC18032613 (eukaryotic translation initiation factor)
- LOC18053810 (eukaryotic translation initiation factor)

Poly-A-tail binding factor (6):
LOC18036985, Ciclev10030378m.g, LOC18040145, LOC18041712, LOC18039576, LOC18034047

RNA-cap-binding factor (1):
- LOC18047327 (eukaryotic translation initiation factor NCBP)

MapMan bin: Protein biosynthesis > translation initiation > mRNA loading
Identifier: 17.4.2
Parent bin: Protein biosynthesis > translation initiation
Child terms with annotated genes: Protein biosynthesis > translation initiation > mRNA loading > mRNA unwinding factor (eIF4A) (3); Protein biosynthesis > translation initiation > mRNA loading > mRNA unwinding factor (eIF4B) (2); Protein biosynthesis > translation initiation > mRNA loading > eIF4F mRNA unwinding complex (3); Protein biosynthesis > translation initiation > mRNA loading > eIF-iso4F unwinding complex (2); Protein biosynthesis > translation initiation > mRNA loading > mRNA poly-A-tail binding factor (PABP) (6); Protein biosynthesis > translation initiation > mRNA loading > RNA-cap-binding factor (4EHP) (1)
